Organism: Sphaerotilus montanus. Proteins placed by automatic annotation (unreviewed entries).

Sub-pathway: 7,8-dihydroneopterin triphosphate from GTP
Step 1 of 1: GTP cyclohydrolase I (EC 3.5.4.16). Genes: BDD16_000154 (A0A7Y9U3R8)
  GTP + H2O = 7,8-dihydroneopterin 3'-triphosphate + formate + H(+) [RHEA:17473]

Pathway: 7,8-dihydroneopterin triphosphate biosynthesis (cofactor biosynthesis) in Sphaerotilus montanus.
